Regulon: augustus_masked-scaffold01081-abinit-gene-0.1 targets (part 6 of 8)
Species: Castanea mollissima
Database: PlantRegMap

Genes with the motif in their promoter, continued:
maker-scaffold02222-augustus-gene-0.14, maker-scaffold02225-snap-gene-0.29, maker-scaffold02228-snap-gene-0.38, maker-scaffold02230-augustus-gene-0.20, maker-scaffold02235-augustus-gene-0.18, maker-scaffold02238-snap-gene-0.23, maker-scaffold02259-augustus-gene-0.17, maker-scaffold02259-augustus-gene-0.18, maker-scaffold02260-augustus-gene-0.22, maker-scaffold02265-snap-gene-0.24, maker-scaffold02266-augustus-gene-0.22, maker-scaffold02268-snap-gene-0.23, maker-scaffold02269-snap-gene-0.33, maker-scaffold02285-augustus-gene-0.24, maker-scaffold02289-augustus-gene-0.26, maker-scaffold02303-augustus-gene-0.25, maker-scaffold02308-augustus-gene-0.26, maker-scaffold02316-augustus-gene-0.30, maker-scaffold02329-snap-gene-0.24, maker-scaffold02332-snap-gene-0.37, maker-scaffold02333-augustus-gene-0.18, maker-scaffold02334-snap-gene-0.22, maker-scaffold02340-snap-gene-0.37, maker-scaffold02346-augustus-gene-0.18, maker-scaffold02350-augustus-gene-0.22,
maker-scaffold02351-augustus-gene-0.20, maker-scaffold02360-augustus-gene-0.35, maker-scaffold02368-snap-gene-0.29, maker-scaffold02368-snap-gene-0.31, maker-scaffold02372-snap-gene-0.43, maker-scaffold02377-snap-gene-0.21, maker-scaffold02381-snap-gene-0.26, maker-scaffold02393-snap-gene-0.27, maker-scaffold02397-snap-gene-0.28, maker-scaffold02397-snap-gene-0.29, maker-scaffold02397-snap-gene-0.31, maker-scaffold02400-augustus-gene-0.9, maker-scaffold02405-snap-gene-0.22, maker-scaffold02406-snap-gene-0.26, maker-scaffold02421-augustus-gene-0.13, maker-scaffold02422-snap-gene-0.22, maker-scaffold02428-augustus-gene-0.21, maker-scaffold02432-snap-gene-0.33, maker-scaffold02436-augustus-gene-0.22, maker-scaffold02437-snap-gene-0.46, maker-scaffold02443-augustus-gene-0.21, maker-scaffold02450-snap-gene-0.33, maker-scaffold02461-augustus-gene-0.21, maker-scaffold02462-augustus-gene-0.13, maker-scaffold02463-augustus-gene-0.31,
maker-scaffold02471-augustus-gene-0.27, maker-scaffold02474-augustus-gene-0.29, maker-scaffold02474-augustus-gene-0.30, maker-scaffold02478-augustus-gene-0.27, maker-scaffold02479-snap-gene-0.26, maker-scaffold02481-snap-gene-0.20, maker-scaffold02485-snap-gene-0.28, maker-scaffold02488-snap-gene-0.35, maker-scaffold02496-snap-gene-0.29, maker-scaffold02497-augustus-gene-0.29, maker-scaffold02503-snap-gene-0.14, maker-scaffold02503-snap-gene-0.15, maker-scaffold02505-augustus-gene-0.20, maker-scaffold02509-snap-gene-0.22, maker-scaffold02511-augustus-gene-0.12, maker-scaffold02516-snap-gene-0.21, maker-scaffold02524-augustus-gene-0.17, maker-scaffold02526-snap-gene-0.24, maker-scaffold02528-snap-gene-0.33, maker-scaffold02529-snap-gene-0.28, maker-scaffold02530-snap-gene-0.34, maker-scaffold02531-augustus-gene-0.21, maker-scaffold02533-snap-gene-0.32, maker-scaffold02535-snap-gene-0.24, maker-scaffold02544-snap-gene-0.22,
maker-scaffold02548-augustus-gene-0.22, maker-scaffold02549-augustus-gene-0.29, maker-scaffold02549-snap-gene-0.32, maker-scaffold02551-snap-gene-0.32, maker-scaffold02552-augustus-gene-0.14, maker-scaffold02556-augustus-gene-0.15, maker-scaffold02557-snap-gene-0.13, maker-scaffold02560-augustus-gene-0.19, maker-scaffold02560-augustus-gene-0.20, maker-scaffold02562-augustus-gene-0.23, maker-scaffold02563-augustus-gene-0.14, maker-scaffold02578-snap-gene-0.31, maker-scaffold02580-snap-gene-0.34, maker-scaffold02582-snap-gene-0.33, maker-scaffold02583-augustus-gene-0.30, maker-scaffold02583-augustus-gene-0.32, maker-scaffold02589-augustus-gene-0.12, maker-scaffold02589-augustus-gene-0.14, maker-scaffold02595-snap-gene-0.26, maker-scaffold02597-augustus-gene-0.28, maker-scaffold02599-snap-gene-0.29, maker-scaffold02602-snap-gene-0.18, maker-scaffold02634-augustus-gene-0.20, maker-scaffold02642-snap-gene-0.29, maker-scaffold02645-augustus-gene-0.24,
maker-scaffold02648-snap-gene-0.13, maker-scaffold02654-snap-gene-0.40, maker-scaffold02655-snap-gene-0.28, maker-scaffold02668-snap-gene-0.26, maker-scaffold02675-snap-gene-0.18, maker-scaffold02676-augustus-gene-0.33, maker-scaffold02677-snap-gene-0.23, maker-scaffold02677-snap-gene-0.27, maker-scaffold02679-augustus-gene-0.25, maker-scaffold02685-augustus-gene-0.24, maker-scaffold02688-snap-gene-0.25, maker-scaffold02690-augustus-gene-0.15, maker-scaffold02698-augustus-gene-0.21, maker-scaffold02707-augustus-gene-0.21, maker-scaffold02719-augustus-gene-0.24, maker-scaffold02723-augustus-gene-0.15, maker-scaffold02724-augustus-gene-0.26, maker-scaffold02727-snap-gene-0.22, maker-scaffold02730-augustus-gene-0.31, maker-scaffold02749-snap-gene-0.19, maker-scaffold02753-augustus-gene-0.25, maker-scaffold02762-augustus-gene-0.21, maker-scaffold02763-snap-gene-0.20, maker-scaffold02767-augustus-gene-0.24, maker-scaffold02769-snap-gene-0.25,
maker-scaffold02779-augustus-gene-0.16, maker-scaffold02784-augustus-gene-0.30, maker-scaffold02794-snap-gene-0.20, maker-scaffold02799-snap-gene-0.24, maker-scaffold02811-augustus-gene-0.20, maker-scaffold02812-snap-gene-0.34, maker-scaffold02812-snap-gene-0.36, maker-scaffold02813-augustus-gene-0.14, maker-scaffold02813-augustus-gene-0.15, maker-scaffold02819-augustus-gene-0.29, maker-scaffold02822-augustus-gene-0.23, maker-scaffold02827-augustus-gene-0.13, maker-scaffold02837-augustus-gene-0.27, maker-scaffold02839-augustus-gene-0.19, maker-scaffold02841-snap-gene-0.29, maker-scaffold02845-snap-gene-0.36, maker-scaffold02847-augustus-gene-0.20, maker-scaffold02849-snap-gene-0.25, maker-scaffold02851-snap-gene-0.25, maker-scaffold02857-snap-gene-0.23, maker-scaffold02874-snap-gene-0.14, maker-scaffold02875-snap-gene-0.23, maker-scaffold02888-snap-gene-0.20, maker-scaffold02890-augustus-gene-0.17, maker-scaffold02899-augustus-gene-0.14,
maker-scaffold02912-augustus-gene-0.21, maker-scaffold02912-augustus-gene-0.22, maker-scaffold02914-augustus-gene-0.14, maker-scaffold02914-snap-gene-0.17, maker-scaffold02921-augustus-gene-0.25, maker-scaffold02925-augustus-gene-0.16, maker-scaffold02926-snap-gene-0.28, maker-scaffold02940-augustus-gene-0.16, maker-scaffold02940-augustus-gene-0.17, maker-scaffold02941-snap-gene-0.19, maker-scaffold02953-augustus-gene-0.19, maker-scaffold02959-snap-gene-0.19, maker-scaffold02961-snap-gene-0.25, maker-scaffold02981-snap-gene-0.26, maker-scaffold02991-snap-gene-0.30, maker-scaffold02999-augustus-gene-0.26, maker-scaffold03012-snap-gene-0.26, maker-scaffold03017-snap-gene-0.18, maker-scaffold03017-snap-gene-0.19, maker-scaffold03024-snap-gene-0.23, maker-scaffold03025-augustus-gene-0.15, maker-scaffold03028-augustus-gene-0.23, maker-scaffold03029-augustus-gene-0.33, maker-scaffold03031-snap-gene-0.22, maker-scaffold03042-augustus-gene-0.20,
maker-scaffold03046-snap-gene-0.16, maker-scaffold03053-snap-gene-0.13, maker-scaffold03056-snap-gene-0.15, maker-scaffold03066-snap-gene-0.25, maker-scaffold03075-augustus-gene-0.21, maker-scaffold03081-snap-gene-0.17, maker-scaffold03102-snap-gene-0.20, maker-scaffold03107-augustus-gene-0.19, maker-scaffold03113-snap-gene-0.23, maker-scaffold03119-snap-gene-0.24, maker-scaffold03123-snap-gene-0.17, maker-scaffold03126-snap-gene-0.22, maker-scaffold03159-snap-gene-0.20, maker-scaffold03162-augustus-gene-0.21, maker-scaffold03162-snap-gene-0.26, maker-scaffold03165-snap-gene-0.22, maker-scaffold03176-augustus-gene-0.12, maker-scaffold03181-snap-gene-0.24, maker-scaffold03190-augustus-gene-0.16, maker-scaffold03191-augustus-gene-0.19, maker-scaffold03201-snap-gene-0.26, maker-scaffold03205-augustus-gene-0.24, maker-scaffold03210-augustus-gene-0.20, maker-scaffold03218-augustus-gene-0.21, maker-scaffold03223-augustus-gene-0.18,
maker-scaffold03223-snap-gene-0.19, maker-scaffold03228-snap-gene-0.26, maker-scaffold03234-snap-gene-0.15, maker-scaffold03235-snap-gene-0.29, maker-scaffold03237-augustus-gene-0.9, maker-scaffold03237-snap-gene-0.12, maker-scaffold03240-snap-gene-0.25, maker-scaffold03259-snap-gene-0.44, maker-scaffold03260-augustus-gene-0.21, maker-scaffold03260-snap-gene-0.24, maker-scaffold03267-snap-gene-0.18, maker-scaffold03270-snap-gene-0.23, maker-scaffold03290-snap-gene-0.24, maker-scaffold03295-snap-gene-0.26, maker-scaffold03298-snap-gene-0.22, maker-scaffold03307-augustus-gene-0.20, maker-scaffold03309-snap-gene-0.30, maker-scaffold03316-augustus-gene-0.19, maker-scaffold03320-snap-gene-0.17, maker-scaffold03324-augustus-gene-0.18, maker-scaffold03324-augustus-gene-0.20, maker-scaffold03347-augustus-gene-0.14, maker-scaffold03350-snap-gene-0.23, maker-scaffold03354-snap-gene-0.29, maker-scaffold03355-snap-gene-0.21,
maker-scaffold03366-augustus-gene-0.13, maker-scaffold03370-snap-gene-0.28, maker-scaffold03380-augustus-gene-0.16, maker-scaffold03390-snap-gene-0.29, maker-scaffold03395-snap-gene-0.9, maker-scaffold03404-snap-gene-0.31, maker-scaffold03404-snap-gene-0.34, maker-scaffold03404-snap-gene-0.37, maker-scaffold03406-snap-gene-0.29, maker-scaffold03407-snap-gene-0.23, maker-scaffold03409-augustus-gene-0.16, maker-scaffold03429-augustus-gene-0.20, maker-scaffold03439-augustus-gene-0.15, maker-scaffold03442-snap-gene-0.20, maker-scaffold03443-augustus-gene-0.17, maker-scaffold03463-augustus-gene-0.16, maker-scaffold03463-snap-gene-0.18, maker-scaffold03465-snap-gene-0.20, maker-scaffold03466-snap-gene-0.16, maker-scaffold03468-augustus-gene-0.33, maker-scaffold03468-snap-gene-0.36, maker-scaffold03472-augustus-gene-0.14, maker-scaffold03475-snap-gene-0.21, maker-scaffold03491-augustus-gene-0.26, maker-scaffold03500-augustus-gene-0.23,
maker-scaffold03504-augustus-gene-0.28, maker-scaffold03504-snap-gene-0.30, maker-scaffold03506-augustus-gene-0.17, maker-scaffold03526-augustus-gene-0.20, maker-scaffold03527-snap-gene-0.23, maker-scaffold03531-snap-gene-0.22, maker-scaffold03532-snap-gene-0.19, maker-scaffold03536-augustus-gene-0.17, maker-scaffold03541-augustus-gene-0.16, maker-scaffold03541-snap-gene-0.19, maker-scaffold03546-snap-gene-0.26, maker-scaffold03548-snap-gene-0.18, maker-scaffold03559-snap-gene-0.31, maker-scaffold03564-augustus-gene-0.15, maker-scaffold03570-augustus-gene-0.12, maker-scaffold03579-snap-gene-0.20, maker-scaffold03580-snap-gene-0.26, maker-scaffold03589-augustus-gene-0.20, maker-scaffold03600-snap-gene-0.18, maker-scaffold03602-snap-gene-0.18, maker-scaffold03602-snap-gene-0.19, maker-scaffold03603-augustus-gene-0.22, maker-scaffold03619-snap-gene-0.25, maker-scaffold03620-augustus-gene-0.12, maker-scaffold03620-augustus-gene-0.13,
maker-scaffold03622-snap-gene-0.27, maker-scaffold03627-augustus-gene-0.13, maker-scaffold03629-augustus-gene-0.15, maker-scaffold03639-augustus-gene-0.18, maker-scaffold03643-augustus-gene-0.22, maker-scaffold03644-augustus-gene-0.21, maker-scaffold03646-augustus-gene-0.17, maker-scaffold03647-augustus-gene-0.24, maker-scaffold03650-snap-gene-0.13, maker-scaffold03688-snap-gene-0.20, maker-scaffold03700-snap-gene-0.23, maker-scaffold03703-augustus-gene-0.18, maker-scaffold03708-augustus-gene-0.17, maker-scaffold03709-augustus-gene-0.14, maker-scaffold03733-augustus-gene-0.19, maker-scaffold03754-snap-gene-0.21, maker-scaffold03755-augustus-gene-0.21, maker-scaffold03765-augustus-gene-0.26, maker-scaffold03775-augustus-gene-0.15, maker-scaffold03777-augustus-gene-0.24, maker-scaffold03788-augustus-gene-0.25, maker-scaffold03805-augustus-gene-0.19, maker-scaffold03813-augustus-gene-0.19, maker-scaffold03827-augustus-gene-0.17, maker-scaffold03827-augustus-gene-0.19,
maker-scaffold03830-augustus-gene-0.16, maker-scaffold03831-snap-gene-0.19, maker-scaffold03834-augustus-gene-0.14, maker-scaffold03834-snap-gene-0.16, maker-scaffold03837-augustus-gene-0.19, maker-scaffold03840-snap-gene-0.21, maker-scaffold03847-snap-gene-0.24, maker-scaffold03868-snap-gene-0.15, maker-scaffold03873-augustus-gene-0.22, maker-scaffold03873-snap-gene-0.24, maker-scaffold03876-augustus-gene-0.22, maker-scaffold03881-snap-gene-0.23, maker-scaffold03892-augustus-gene-0.22, maker-scaffold03892-snap-gene-0.28, maker-scaffold03913-snap-gene-0.24, maker-scaffold03931-snap-gene-0.16, maker-scaffold03941-snap-gene-0.30, maker-scaffold03942-snap-gene-0.16, maker-scaffold03946-snap-gene-0.16, maker-scaffold03960-snap-gene-0.31, maker-scaffold03963-snap-gene-0.21, maker-scaffold03965-snap-gene-0.18, maker-scaffold03986-snap-gene-0.12, maker-scaffold03987-snap-gene-0.23, maker-scaffold03990-snap-gene-0.20,
maker-scaffold04002-augustus-gene-0.20, maker-scaffold04005-augustus-gene-0.15, maker-scaffold04010-augustus-gene-0.14, maker-scaffold04010-snap-gene-0.20, maker-scaffold04013-augustus-gene-0.25, maker-scaffold04020-augustus-gene-0.25, maker-scaffold04025-snap-gene-0.30, maker-scaffold04042-augustus-gene-0.14, maker-scaffold04045-snap-gene-0.30, maker-scaffold04049-snap-gene-0.25, maker-scaffold04059-snap-gene-0.17, maker-scaffold04060-snap-gene-0.16, maker-scaffold04061-augustus-gene-0.8, maker-scaffold04069-snap-gene-0.16, maker-scaffold04070-snap-gene-0.14, maker-scaffold04072-augustus-gene-0.16, maker-scaffold04080-snap-gene-0.14, maker-scaffold04084-augustus-gene-0.17, maker-scaffold04098-augustus-gene-0.14, maker-scaffold04102-augustus-gene-0.32, maker-scaffold04113-augustus-gene-0.9, maker-scaffold04127-augustus-gene-0.9, maker-scaffold04135-augustus-gene-0.9, maker-scaffold04140-augustus-gene-0.21, maker-scaffold04141-augustus-gene-0.7,
maker-scaffold04147-augustus-gene-0.18, maker-scaffold04148-augustus-gene-0.17, maker-scaffold04150-augustus-gene-0.12, maker-scaffold04159-snap-gene-0.28, maker-scaffold04165-augustus-gene-0.22, maker-scaffold04176-snap-gene-0.24, maker-scaffold04195-augustus-gene-0.9, maker-scaffold04198-snap-gene-0.19, maker-scaffold04203-snap-gene-0.20, maker-scaffold04205-augustus-gene-0.14, maker-scaffold04215-augustus-gene-0.14, maker-scaffold04218-snap-gene-0.22, maker-scaffold04222-augustus-gene-0.12, maker-scaffold04231-snap-gene-0.31, maker-scaffold04250-snap-gene-0.27, maker-scaffold04252-augustus-gene-0.10, maker-scaffold04266-augustus-gene-0.11, maker-scaffold04269-augustus-gene-0.23, maker-scaffold04269-augustus-gene-0.26, maker-scaffold04276-snap-gene-0.24, maker-scaffold04286-augustus-gene-0.19, maker-scaffold04298-augustus-gene-0.15, maker-scaffold04302-snap-gene-0.17, maker-scaffold04306-augustus-gene-0.24, maker-scaffold04308-augustus-gene-0.16,
maker-scaffold04310-snap-gene-0.24, maker-scaffold04318-snap-gene-0.17, maker-scaffold04342-augustus-gene-0.13, maker-scaffold04344-augustus-gene-0.9, maker-scaffold04346-augustus-gene-0.32, maker-scaffold04347-augustus-gene-0.10, maker-scaffold04364-augustus-gene-0.23, maker-scaffold04368-snap-gene-0.24, maker-scaffold04373-augustus-gene-0.14, maker-scaffold04375-snap-gene-0.19, maker-scaffold04388-snap-gene-0.19, maker-scaffold04391-augustus-gene-0.12, maker-scaffold04391-snap-gene-0.17, maker-scaffold04405-snap-gene-0.24, maker-scaffold04410-snap-gene-0.23, maker-scaffold04412-augustus-gene-0.17, maker-scaffold04414-snap-gene-0.27, maker-scaffold04422-snap-gene-0.36, maker-scaffold04423-augustus-gene-0.13, maker-scaffold04424-augustus-gene-0.14, maker-scaffold04425-augustus-gene-0.12, maker-scaffold04432-augustus-gene-0.15, maker-scaffold04441-snap-gene-0.17, maker-scaffold04448-augustus-gene-0.11, maker-scaffold04448-snap-gene-0.14,
maker-scaffold04452-augustus-gene-0.9, maker-scaffold04456-augustus-gene-0.10, maker-scaffold04459-snap-gene-0.25, maker-scaffold04462-snap-gene-0.24, maker-scaffold04467-augustus-gene-0.8, maker-scaffold04469-snap-gene-0.19, maker-scaffold04470-augustus-gene-0.20, maker-scaffold04472-augustus-gene-0.14, maker-scaffold04480-snap-gene-0.14, maker-scaffold04484-snap-gene-0.20, maker-scaffold04490-augustus-gene-0.13, maker-scaffold04502-snap-gene-0.30, maker-scaffold04504-augustus-gene-0.14, maker-scaffold04505-augustus-gene-0.13, maker-scaffold04530-snap-gene-0.15, maker-scaffold04535-augustus-gene-0.16, maker-scaffold04537-snap-gene-0.20, maker-scaffold04540-snap-gene-0.13, maker-scaffold04550-snap-gene-0.21, maker-scaffold04558-augustus-gene-0.8, maker-scaffold04559-snap-gene-0.24, maker-scaffold04566-augustus-gene-0.10, maker-scaffold04586-snap-gene-0.14, maker-scaffold04588-augustus-gene-0.18, maker-scaffold04595-augustus-gene-0.20,
maker-scaffold04599-augustus-gene-0.12, maker-scaffold04603-snap-gene-0.26, maker-scaffold04609-snap-gene-0.29, maker-scaffold04613-augustus-gene-0.16, maker-scaffold04613-snap-gene-0.19, maker-scaffold04624-snap-gene-0.22, maker-scaffold04625-augustus-gene-0.19, maker-scaffold04662-augustus-gene-0.23, maker-scaffold04665-augustus-gene-0.12, maker-scaffold04668-snap-gene-0.22, maker-scaffold04669-snap-gene-0.20, maker-scaffold04676-augustus-gene-0.13, maker-scaffold04679-snap-gene-0.21, maker-scaffold04687-augustus-gene-0.23, maker-scaffold04729-augustus-gene-0.13, maker-scaffold04730-augustus-gene-0.13, maker-scaffold04746-snap-gene-0.20, maker-scaffold04746-snap-gene-0.22, maker-scaffold04751-augustus-gene-0.22, maker-scaffold04762-augustus-gene-0.18, maker-scaffold04765-snap-gene-0.14, maker-scaffold04770-augustus-gene-0.22, maker-scaffold04778-augustus-gene-0.6, maker-scaffold04780-augustus-gene-0.27, maker-scaffold04784-augustus-gene-0.13,
maker-scaffold04791-augustus-gene-0.13, maker-scaffold04798-augustus-gene-0.12, maker-scaffold04816-augustus-gene-0.21, maker-scaffold04818-snap-gene-0.14, maker-scaffold04821-snap-gene-0.21, maker-scaffold04833-snap-gene-0.19, maker-scaffold04851-augustus-gene-0.19, maker-scaffold04858-snap-gene-0.9, maker-scaffold04868-snap-gene-0.17, maker-scaffold04874-augustus-gene-0.8, maker-scaffold04885-augustus-gene-0.16, maker-scaffold04889-snap-gene-0.30, maker-scaffold04895-augustus-gene-0.20, maker-scaffold04916-snap-gene-0.10, maker-scaffold04924-augustus-gene-0.13, maker-scaffold04924-snap-gene-0.15, maker-scaffold04939-augustus-gene-0.20, maker-scaffold04941-augustus-gene-0.14, maker-scaffold04945-augustus-gene-0.14, maker-scaffold04954-snap-gene-0.17, maker-scaffold04960-augustus-gene-0.22, maker-scaffold04977-augustus-gene-0.13, maker-scaffold04980-augustus-gene-0.6, maker-scaffold04983-snap-gene-0.23, maker-scaffold05001-augustus-gene-0.10,
maker-scaffold05003-augustus-gene-0.16, maker-scaffold05004-snap-gene-0.13, maker-scaffold05012-augustus-gene-0.19, maker-scaffold05013-augustus-gene-0.7, maker-scaffold05018-augustus-gene-0.19, maker-scaffold05022-snap-gene-0.13, maker-scaffold05033-augustus-gene-0.14, maker-scaffold05041-snap-gene-0.17, maker-scaffold05055-snap-gene-0.10, maker-scaffold05059-snap-gene-0.13, maker-scaffold05068-snap-gene-0.11, maker-scaffold05076-snap-gene-0.16, maker-scaffold05098-augustus-gene-0.22, maker-scaffold05106-augustus-gene-0.10, maker-scaffold05112-snap-gene-0.16, maker-scaffold05119-augustus-gene-0.15, maker-scaffold05124-snap-gene-0.8, maker-scaffold05144-augustus-gene-0.10, maker-scaffold05168-augustus-gene-0.16, maker-scaffold05179-augustus-gene-0.18, maker-scaffold05185-augustus-gene-0.9, maker-scaffold05204-snap-gene-0.8, maker-scaffold05207-snap-gene-0.18, maker-scaffold05209-augustus-gene-0.13, maker-scaffold05209-snap-gene-0.14,
maker-scaffold05219-snap-gene-0.17, maker-scaffold05224-augustus-gene-0.17, maker-scaffold05228-augustus-gene-0.14, maker-scaffold05232-augustus-gene-0.16, maker-scaffold05246-augustus-gene-0.6, maker-scaffold05253-snap-gene-0.15, maker-scaffold05264-snap-gene-0.17, maker-scaffold05271-snap-gene-0.16, maker-scaffold05271-snap-gene-0.17, maker-scaffold05280-augustus-gene-0.16, maker-scaffold05282-snap-gene-0.24, maker-scaffold05288-snap-gene-0.27, maker-scaffold05290-snap-gene-0.24, maker-scaffold05297-augustus-gene-0.9, maker-scaffold05305-snap-gene-0.20, maker-scaffold05312-augustus-gene-0.11, maker-scaffold05332-augustus-gene-0.14, maker-scaffold05333-snap-gene-0.24, maker-scaffold05335-augustus-gene-0.14, maker-scaffold05339-snap-gene-0.12, maker-scaffold05353-snap-gene-0.16, maker-scaffold05357-snap-gene-0.19, maker-scaffold05361-augustus-gene-0.16, maker-scaffold05361-augustus-gene-0.17, maker-scaffold05365-augustus-gene-0.12,
maker-scaffold05373-augustus-gene-0.13, maker-scaffold05392-snap-gene-0.14, maker-scaffold05415-snap-gene-0.13, maker-scaffold05416-snap-gene-0.19, maker-scaffold05419-snap-gene-0.10, maker-scaffold05421-augustus-gene-0.12, maker-scaffold05424-snap-gene-0.13, maker-scaffold05441-snap-gene-0.13, maker-scaffold05450-augustus-gene-0.11, maker-scaffold05457-snap-gene-0.18, maker-scaffold05458-augustus-gene-0.14, maker-scaffold05471-snap-gene-0.9, maker-scaffold05473-augustus-gene-0.12, maker-scaffold05473-augustus-gene-0.14, maker-scaffold05474-snap-gene-0.11, maker-scaffold05475-augustus-gene-0.16, maker-scaffold05481-snap-gene-0.16, maker-scaffold05484-snap-gene-0.19, maker-scaffold05494-snap-gene-0.11, maker-scaffold05508-augustus-gene-0.26, maker-scaffold05517-snap-gene-0.18, maker-scaffold05533-augustus-gene-0.5, maker-scaffold05540-augustus-gene-0.9, maker-scaffold05549-augustus-gene-0.15, maker-scaffold05556-augustus-gene-0.12,
maker-scaffold05556-augustus-gene-0.13, maker-scaffold05566-snap-gene-0.16, maker-scaffold05588-augustus-gene-0.18, maker-scaffold05598-augustus-gene-0.10, maker-scaffold05608-snap-gene-0.19, maker-scaffold05612-snap-gene-0.12, maker-scaffold05615-snap-gene-0.14, maker-scaffold05628-snap-gene-0.17, maker-scaffold05653-augustus-gene-0.21, maker-scaffold05663-augustus-gene-0.17, maker-scaffold05674-augustus-gene-0.9, maker-scaffold05675-snap-gene-0.14, maker-scaffold05683-snap-gene-0.15, maker-scaffold05691-snap-gene-0.16, maker-scaffold05702-augustus-gene-0.13, maker-scaffold05713-augustus-gene-0.12, maker-scaffold05730-snap-gene-0.20, maker-scaffold05730-snap-gene-0.21, maker-scaffold05738-augustus-gene-0.11, maker-scaffold05754-snap-gene-0.15, maker-scaffold05762-augustus-gene-0.11, maker-scaffold05767-snap-gene-0.23, maker-scaffold05773-augustus-gene-0.9, maker-scaffold05774-augustus-gene-0.11, maker-scaffold05776-augustus-gene-0.13,
maker-scaffold05781-augustus-gene-0.17, maker-scaffold05785-augustus-gene-0.10, maker-scaffold05820-snap-gene-0.14, maker-scaffold05820-snap-gene-0.15, maker-scaffold05834-augustus-gene-0.19, maker-scaffold05841-augustus-gene-0.16, maker-scaffold05856-augustus-gene-0.13, maker-scaffold05857-augustus-gene-0.13, maker-scaffold05863-augustus-gene-0.15, maker-scaffold05863-snap-gene-0.18, maker-scaffold05864-augustus-gene-0.20, maker-scaffold05894-snap-gene-0.11, maker-scaffold05917-snap-gene-0.12, maker-scaffold05921-augustus-gene-0.11, maker-scaffold05932-snap-gene-0.7, maker-scaffold05939-snap-gene-0.19, maker-scaffold05944-augustus-gene-0.24, maker-scaffold05946-augustus-gene-0.9, maker-scaffold05952-augustus-gene-0.12, maker-scaffold05953-snap-gene-0.11, maker-scaffold05957-augustus-gene-0.14, maker-scaffold05960-snap-gene-0.12, maker-scaffold05965-augustus-gene-0.12, maker-scaffold05966-augustus-gene-0.14, maker-scaffold05975-augustus-gene-0.13,
maker-scaffold05977-snap-gene-0.20, maker-scaffold05996-augustus-gene-0.4, maker-scaffold05997-snap-gene-0.16, maker-scaffold06006-augustus-gene-0.7, maker-scaffold06007-snap-gene-0.23, maker-scaffold06012-augustus-gene-0.14, maker-scaffold06017-snap-gene-0.19, maker-scaffold06023-snap-gene-0.10, maker-scaffold06037-augustus-gene-0.13, maker-scaffold06051-augustus-gene-0.14, maker-scaffold06055-snap-gene-0.18, maker-scaffold06064-snap-gene-0.15, maker-scaffold06069-snap-gene-0.16, maker-scaffold06072-snap-gene-0.14, maker-scaffold06085-snap-gene-0.17, maker-scaffold06086-augustus-gene-0.7, maker-scaffold06087-snap-gene-0.8, maker-scaffold06103-snap-gene-0.13, maker-scaffold06108-augustus-gene-0.11, maker-scaffold06121-augustus-gene-0.11, maker-scaffold06128-snap-gene-0.4, maker-scaffold06130-augustus-gene-0.11, maker-scaffold06138-augustus-gene-0.12, maker-scaffold06143-snap-gene-0.16, maker-scaffold06149-snap-gene-0.29,
maker-scaffold06160-augustus-gene-0.16, maker-scaffold06162-snap-gene-0.19, maker-scaffold06178-augustus-gene-0.12, maker-scaffold06180-augustus-gene-0.17, maker-scaffold06186-augustus-gene-0.14, maker-scaffold06186-snap-gene-0.18, maker-scaffold06188-augustus-gene-0.20, maker-scaffold06192-snap-gene-0.11, maker-scaffold06262-snap-gene-0.16, maker-scaffold06289-augustus-gene-0.8, maker-scaffold06306-augustus-gene-0.11, maker-scaffold06310-snap-gene-0.12, maker-scaffold06320-snap-gene-0.10, maker-scaffold06360-augustus-gene-0.17, maker-scaffold06371-snap-gene-0.15, maker-scaffold06375-snap-gene-0.19, maker-scaffold06380-augustus-gene-0.8, maker-scaffold06380-snap-gene-0.9, maker-scaffold06382-augustus-gene-0.13, maker-scaffold06385-snap-gene-0.18, maker-scaffold06393-augustus-gene-0.9, maker-scaffold06412-augustus-gene-0.14, maker-scaffold06432-augustus-gene-0.15, maker-scaffold06434-snap-gene-0.19, maker-scaffold06436-augustus-gene-0.10,
maker-scaffold06437-augustus-gene-0.13, maker-scaffold06444-augustus-gene-0.12, maker-scaffold06446-augustus-gene-0.7, maker-scaffold06447-snap-gene-0.16, maker-scaffold06448-snap-gene-0.15, maker-scaffold06455-snap-gene-0.18, maker-scaffold06460-snap-gene-0.14, maker-scaffold06465-snap-gene-0.14, maker-scaffold06494-snap-gene-0.10, maker-scaffold06512-augustus-gene-0.10, maker-scaffold06514-snap-gene-0.10, maker-scaffold06515-snap-gene-0.17, maker-scaffold06544-augustus-gene-0.15, maker-scaffold06547-augustus-gene-0.16, maker-scaffold06550-augustus-gene-0.13, maker-scaffold06551-augustus-gene-0.8, maker-scaffold06558-snap-gene-0.13, maker-scaffold06572-augustus-gene-0.6, maker-scaffold06575-augustus-gene-0.9, maker-scaffold06582-snap-gene-0.15, maker-scaffold06604-augustus-gene-0.13, maker-scaffold06628-augustus-gene-0.15, maker-scaffold06643-snap-gene-0.6, maker-scaffold06651-snap-gene-0.9, maker-scaffold06747-snap-gene-0.10
